One subsystem of Gut microbiome atlas model msp_0791, a genome-scale metabolic model of unclassified Oscillibacter (metagenomic species pangenome msp_0791): 4 reactions.
The model file names no subsystems; reactions are grouped by the subsystem or pathway that their identifiers have in BiGG, VMH, KEGG or MetaCyc, so a group may be only a fragment of its pathway.

1. 2,5-dioxopentanoate:NADP+ 5-oxidoreductase, EC 1.2.1.26
   H2O + NADP + 2,5-Dioxopentanoate => NADPH + 2-Oxoglutarate + 2 H+  (cytosol)

2. 2-Dehydro-3-deoxy-D-gluconate:NAD+ 5-oxidoreductase, EC 1.1.1.125, 1.1.1.127
   NADH + H+ + 2,5-Diketo-3-deoxy-D-gluconate => NAD + 2-keto-3-deoxygluconate  (cytosol)

3. D-mannonate hydro-lyase, EC 4.2.1.8
   D-Mannonate => H2O + 2-keto-3-deoxygluconate  (cytosol)

4. L-ribulose-5-phosphate 4-epimerase, EC 5.1.3.4
   L-ribulose-5-phosphate <=> D-Xylulose5-phosphate  (cytosol)

Subsystem: Pentose and glucuronate interconversions